# Nitrogen metabolism - Vulpes vulpes (red fox)
KEGG pathway vvp00910
Organism: Vulpes vulpes (red fox) (Eukaryotes > Animals > Mammals > Carnivora)
The steps and any description are KEGG's general ones. This genome's genes are matched to them by orthology.
Class: Metabolism > Energy metabolism

The biological process of the nitrogen cycle is a complex interplay among different microorganisms catalyzing different reactions, where nitrogen is found in various oxidation states ranging from +5 in nitrate to -3 in ammonia. The core nitrogen cycle involves four reduction pathways and two oxidation pathways. Nitrogen fixation is the process of reducing atmospheric molecular nitrogen to ammonia, a biologically useful reduced form incorporated into amino acids and other vital compounds. The ability of fixing atmospheric nitrogen by the nitrogenase enzyme complex is present in restricted prokaryotes (diazotrophs). The other reduction pathways are assimilatory nitrate reduction and dissimilatory nitrate reduction both for conversion to ammonia, and denitrification. Denitrification is a respiration in which nitrate or nitrite is reduced as a terminal electron acceptor under low oxygen or anoxic conditions, producing gaseous nitrogen compounds (N2, NO and N2O) to the atmosphere. The two oxidation pathways are nitrification and anaerobic ammonium oxidation (anammox). Nitrification is the oxidation of ammonia (NH3) with oxygen into nitrite followed by the oxidation of nitrite into nitrate. The first step is performed by ammonia-oxidizing microorganisms (e.g., Nitrosomonas and Nitrosococcus) and the second step by nitrite-oxidizing microorganisms (e.g., Nitrobacter). Anammox is a biochemical process of oxidizing ammonium (NH4+) into dinitrogen gas (N2) using nitrite as an electron acceptor. It occurs in the anammoxosome, a membrane bound compartment inside the cytoplasm, of anammox bacteria (e.g., Planctomycetes).

Reactions:
  Ammonia => Carbamoyl phosphate. 2 ATP + Ammonia + CO2 + H2O <=> 2 ADP + Orthophosphate + Carbamoyl phosphate (R00149, EC 6.3.4.16). Catalysed by carbamoyl-phosphate synthase (ammonia): CPS1 (112922588).
  Ammonia => L-Glutamine. ATP + L-Glutamate + Ammonia <=> ADP + Orthophosphate + L-Glutamine (R00253, EC 6.3.1.2). Catalysed by glutamine synthetase: GLUL (112921798).
  L-Glutamate <=> Ammonia. L-Glutamate + NAD+ + H2O <=> 2-Oxoglutarate + Ammonia + NADH + H+ (R00243, EC 1.4.1.3). Catalysed by glutamate dehydrogenase (NAD(P)+): 112910728, GLUD1 (112925258).
  L-Glutamate <=> Ammonia. L-Glutamate + NADP+ + H2O <=> 2-Oxoglutarate + Ammonia + NADPH + H+ (R00248, EC 1.4.1.3). Catalysed by glutamate dehydrogenase (NAD(P)+): 112910728, GLUD1.
  CO2 => HCO3-. HCO3- + H+ <=> CO2 + H2O (R10092, EC 4.2.1.1). Catalysed by carbonic anhydrase: 112907508, CA14 (112907659), CA12 (112917196), CA5B (112919150), CA6 (112924575), CA5A (112924616), CA7 (112929392), CA8 (112929668), CA13 (112930759), CA3 (112930765), CA9 (112930854), CA1 (112931986); carbonic anhydrase 2: CA2 (112931543); carbonic anhydrase 4: CA4 (112917956).
